Organism: Sinomicrobium oceani. Proteins placed by automatic annotation (unreviewed entries).

Member: anhydro-N-acetylmuramic acid kinase (EC 2.7.1.170). Genes: anmK (SAMN02927921_01260, A0A1K1NGC5)
  1,6-anhydro-N-acetyl-beta-muramate + ATP + H2O = N-acetyl-D-muramate 6-phosphate + ADP + H(+) [RHEA:24952]

Pathway: peptidoglycan recycling (cell wall biogenesis) in Sinomicrobium oceani.
